Gut microbiome atlas model msp_0790: Glycerophospholipid metabolism
Organism: unclassified Clostridiales 4 (metagenomic species pangenome msp_0790)
8 reactions.
The model file names no subsystems; reactions are grouped by the subsystem or pathway that their identifiers have in BiGG, VMH, KEGG or MetaCyc, so a group may be only a fragment of its pathway.

- H2O + Glycerophosphocholine → Glycerol-3-phosphate + Choline in the cytosol. sn-Glycero-3-phosphocholine glycerophosphohydrolase (EC 3.1.4.2, 3.1.4.46), no gene assigned.
- FAD + Glycerol-3-phosphate ⇌ Glycerone-phosphate + FADH2 in the cytosol. sn-Glycerol-3-phosphate:(acceptor) 2-oxidoreductase (EC 1.1.99.5), no gene assigned.
- NADPH + H+ + Glycerone-phosphate → NADP + Glycerol-3-phosphate in the cytosol. sn-Glycerol-3-phosphate:NADP+ 2-oxidoreductase (EC 1.1.1.261, 1.1.1.94), no gene assigned.
- Glycerol-3-phosphate + CDP-diacylglycerol → CMP + Phosphatidylglycerophosphate in the cytosol. CDPdiacylglycerol:sn-glycerol-3-phosphate 3-phosphatidyltransferase (EC 2.7.8.5), no gene assigned.
- H2O + Glycerophosphoethanolamine → Glycerol-3-phosphate + Aminoethanol in the cytosol. sn-Glycero-3-phosphoethanolamine glycerophosphohydrolase (EC 3.1.4.2, 3.1.4.46), no gene assigned.
- CTP + 1,2-diacyl-sn-glycerol 3-phosphate ⇌ PPi + CDP-diacylglycerol in the cytosol. CTP:phosphatidate cytidyltransferase (EC 2.7.7.41), no gene assigned.
- CDP-diacylglycerol + Phosphatidylglycerol → CMP + Cardiolipin in the cytosol. rxn06081 (EC 2.7.8.-), no gene assigned.
- H+ + ps_BS → CO2 + Phosphatidylethanolamine in the cytosol. Phsophatidyl-L-serine carboxy-lyase (EC 4.1.1.65), no gene assigned.